# Eif1b
Organism: Rattus norvegicus (translated from human by orthology)
Evidence: text mining, prediction, high-throughput screens or automatic expansion of pathway diagrams; not curated as such by hand
Identifier: B5DFN1

Text-mined or predicted regulation:
- Phosphorylation at Tyr30 by Egfr [KEA; PMID 17570479]